ZNF841: predicted functional interactions
Reactome functional interaction network. Organism: Homo sapiens.

ZNF841 has a predicted functional interaction (classifier score) with GLIS1 (0.89), SALL3 (0.91), YY2 (0.91), ZBTB48 (0.89), ZFAT (0.89), ZFP37 (0.91), ZFP41 (0.89), ZFP62 (0.89), ZNF221 (0.89), ZNF254 (0.91), ZNF311 (0.89), ZNF333 (0.89), ZNF37A (0.89), ZNF382 (0.91), ZNF429 (0.91), ZNF442 (0.89), ZNF461 (0.89), ZNF473 (0.89), ZNF48 (0.89), ZNF557 (0.89), ZNF558 (0.89), ZNF571 (0.89), ZNF587 (0.89), ZNF596 (0.89), ZNF600 (0.89), ZNF611 (0.89), ZNF613 (0.90), ZNF620 (0.89), ZNF630 (0.89), ZNF653 (0.89), ZNF664 (0.89), ZNF667 (0.89), ZNF669 (0.89), ZNF676 (0.89), ZNF681 (0.91), ZNF700 (0.90), ZNF710 (0.89), ZNF75A (0.89), ZNF761 (0.89), ZNF786 (0.89), ZNF787 (0.91), ZNF793 (0.88), ZNF93 (0.91), ZSCAN21 (0.89), ZSCAN29 (0.89).